Nucleocytoplasmic transport - Phascolarctos cinereus (koala)
KEGG pathway pcw03013
Organism: Phascolarctos cinereus (koala) (Eukaryotes > Animals > Mammals > other Metatheria)
Derived from the reference map by orthology, which does not show that the pathway is active here.
Class: Genetic Information Processing > Translation

The exchange of molecules between the nucleus and cytoplasm is mediated through nuclear pore complexes (NPCs) embedded in the nuclear envelope. The NPC is composed of highly conserved, distinct structural modules: the inner pore ring, the cytoplasmic and nuclear rings as well as the cytoplasmic filaments and the nuclear basket. Nuclear transport receptors (e.g. importins and exportins) mediate translocation of cargos through the NPC. Cargo proteins harbouring a nuclear export signal (NES) bind to exportins and Ran-GTP to form an export complex in the nucleoplasm. Nuclear export of bulk mRNA is provided by the non-karyopherin transport proteins TAP-p15 in a Ran-GTP-independent manner. Several EJC factors are known to function in mRNA export.

Genes:
EEF1A2 (110205202): LOW QUALITY PROTEIN: elongation factor 1-alpha 2 [K03231]
EEF1A1 (110217677): elongation factor 1-alpha 1 [K03231]
SENP2 (110221210): sentrin-specific protease 2 (axin associating molecule) [K03345; EC 3.4.22.68]
NMD3 (110210069): 60S ribosomal export protein NMD3 [K07562]
RAN (110220348): GTP-binding nuclear protein Ran [K07936]
TPR (110206869): nucleoprotein TPR [K09291]
UBE2I (110221949): SUMO-conjugating enzyme UBC9 isoform X1 [K10577]
SUMO3 (110198851): small ubiquitin-related modifier 3 [K12160]
110193387: E3 SUMO-protein ligase RanBP2 [K12172; EC 2.3.2.-]
DDX39B (110199293): ATP-dependent RNA helicase UAP56/SUB2 [K12812; EC 5.6.2.7]
ACIN1 (110192412): apoptotic chromatin condensation inducer in the nucleus [K12875]
RBM8A (110219982): RNA-binding protein 8A [K12876]
110206937: LOW QUALITY PROTEIN: protein mago nashi homolog [K12877]
MAGOH (110209366): protein mago nashi homolog [K12877]
110209367: protein mago nashi homolog [K12877]
THOC1 (110197065): THO complex subunit 1 [K12878]
THOC2 (110200951): THO complex subunit 2 [K12879]
LOC110216694 (110216694): THO complex subunit 3 [K12880]
LOC110216801 (110216801): THO complex subunit 3 [K12880]
ALYREF (110218276): THO complex subunit 4 [K12881]
NCBP1 (110220495): nuclear cap-binding protein subunit 1 [K12882]
EIF4A3 (110218216): ATP-dependent RNA helicase [K13025; EC 5.6.2.7]
PNN (110211780): pinin [K13114]
SNUPN (110214011): snurportin-1 [K13151]
SRRM1 (110206082): serine/arginine repetitive matrix protein 1 [K13171]
THOC5 (110215142): THO complex subunit 5 [K13174]
THOC6 (110214521): THO complex subunit 6 [K13175]
THOC7 (110202297): THO complex subunit 7 [K13176]
SEC13 (110204868): protein transport protein SEC13 [K14004]
NXF1 (110195408): nuclear RNA export factor [K14284]
NXT2 (110194770): NTF2-related export protein 1/2 [K14285]
XPOT (110211018): exportin-T [K14288]
XPO5 (110201264): LOW QUALITY PROTEIN: exportin-5 [K14289]
XPO1 (110207724): exportin-1 [K14290]
PHAX (110223906): phosphorylated adapter RNA export protein [K14291]
KPNB1 (110215716): importin subunit beta-1 [K14293]
PYM1 (110210906): partner of Y14 and mago [K14294]
NUP50 (110201654): nuclear pore complex protein Nup50 [K14295]
NUP153 (110208701): nuclear pore complex protein Nup153 [K14296]
NUP98 (110195016): LOW QUALITY PROTEIN: nuclear pore complex protein Nup98-Nup96 [K14297]
RAE1 (110205136): mRNA export factor [K14298]
SEH1L (110207802): nucleoporin SEH1 [K14299]
NUP133 (110217874): nuclear pore complex protein Nup133 [K14300]
NUP107 (110211042): nuclear pore complex protein Nup107 [K14301]
NUP37 (110205649): nucleoporin Nup37 [K14302]
NUP160 (110223944): LOW QUALITY PROTEIN: nuclear pore complex protein Nup160 [K14303]
NUP85 (110219249): nuclear pore complex protein Nup85 isoform X1 [K14304]
NUP43 (110208541): nucleoporin Nup43 [K14305]
110192010: LOW QUALITY PROTEIN: nuclear pore glycoprotein p62-like [K14306]
NUP62 (110194719): nuclear pore glycoprotein p62 isoform X1 [K14306]
NUP58 (110215573): nucleoporin p58/p45 [K14307]
NUP54 (110209766): nuclear pore complex protein Nup54 [K14308]
NUP93 (110193666): nuclear pore complex protein Nup93 [K14309]
NUP205 (110219205): nuclear pore complex protein Nup205 isoform X1 [K14310]
NUP188 (110193763): nuclear pore complex protein Nup188 [K14311]
NUP155 (110214860): nuclear pore complex protein Nup155 [K14312]
NUP35 (110221686): nuclear pore complex protein Nup53 [K14313]
NUP210 (110204969): nuclear pore complex protein Nup210 [K14314]
NUP210L (110211988): nuclear pore complex protein Nup210 [K14314]
NDC1 (110209373): nucleoporin NDC1 [K14315]
POM121C (110221218): nuclear pore complex protein Nup121 [K14316]
NUP214 (110198901): nuclear pore complex protein Nup214 [K14317]
NUP88 (110193101): nuclear pore complex protein Nup88 [K14318]
RANGAP1 (110205832): Ran GTPase-activating protein 1 [K14319]
AAAS (110194009): aladin [K14320]
NUP42 (110213061): nucleoporin-like protein 2 [K14321]
CASC3 (110215693): protein CASC3 [K14323]
SAP18 (110195854): histone deacetylase complex subunit SAP18 [K14324]
RNPS1 (110221865): RNA-binding protein with serine-rich domain 1 [K14325]
UPF1 (110223386): regulator of nonsense transcripts 1 [K14326; EC 5.6.2.5, 5.6.2.3]
UPF2 (110217375): regulator of nonsense transcripts 2 [K14327]
UPF3A (110193408): regulator of nonsense transcripts 3 [K14328]
UPF3B (110200014): regulator of nonsense transcripts 3 [K14328]
KPNA5 (110197574): importin subunit alpha-6 [K15042]
KPNA6 (110206274): importin subunit alpha-7 isoform X1 [K15042]
KPNA2 (110218210): LOW QUALITY PROTEIN: importin subunit alpha-1 [K15043]
KPNA7 (110223153): LOW QUALITY PROTEIN: importin subunit alpha-8 [K15043]
TNPO3 (110219155): transportin-3 [K15436]
CSE1L (110206630): LOW QUALITY PROTEIN: exportin-2 [K18423]
XPO7 (110200411): exportin-7 [K18460]
110192456: ATP-dependent RNA helicase DDX19B isoform X1 [K18655; EC 5.6.2.7]
GLE1 (110193643): nucleoporin GLE1 [K18723]
TNPO2 (110214157): transportin-2 [K18727]
TNPO1 (110216531): transportin-1 [K18752]
IPO8 (110200459): importin-8 [K18755]
IPO4 (110195450): importin-4 [K20221]
IPO5 (110192683): importin-5 [K20222]
IPO7 (110218913): importin-7 [K20223]
IPO9 (110219568): importin-9 [K20224]
TMEM33 (110211535): transmembrane protein 33 [K20724]
KPNA4 (110210073): importin subunit alpha-4/3 [K23583]
KPNA3 (110213381): importin subunit alpha-4/3 [K23583]
KPNA1 (110208106): importin subunit alpha-5 [K23940]
AHCTF1 (110205502): protein ELYS [K25129]
IPO11 (110222307): importin-11 [K25201]
XPO4 (110195842): exportin-4 [K25203]
XPO6 (110221668): exportin-6 [K25204]
